Aromatic amino acid biosynthesis in Sulfuriroseicoccus oceanibius T37

Genome GCF_010681825.2 (Verrucomicrobiota); 17 of 23 orthologous groups present.

- AroG1, 3-deoxy-D-arabino-heptulosonate 7-phosphate (DAHP) synthase (COG0722; EC 2.5.1.54): G3M56_RS13485 (WP_164364705.1, 351 aa), G3M56_RS13495 (WP_164364710.1, 351 aa)
  D-erythrose 4-phosphate + phosphoenolpyruvate + H2O = 7-phospho-2-dehydro-3-deoxy-D-arabino-heptonate + phosphate
- AroB, 3-dehydroquinate synthetase (COG0337; EC 4.2.3.4): G3M56_RS07855 (WP_164361790.1, 367 aa), G3M56_RS13045 (WP_164365261.1, 382 aa)
  7-phospho-2-dehydro-3-deoxy-D-arabino-heptonate = 3-dehydroquinate + phosphate
- AroD, 3-dehydroquinate dehydratase (COG0710; EC 4.2.1.10): G3M56_RS11570 (WP_164363687.1, 239 aa)
  3-dehydroquinate = 3-dehydroshikimate + H2O
- AroE, Shikimate 5-dehydrogenase (COG0169; EC 1.1.1.25): G3M56_RS08075 (WP_164361875.1, 315 aa)
  shikimate + NADP(+) = 3-dehydroshikimate + NADPH + H(+)
- AroK, Shikimate kinase (COG0703; EC 2.7.1.71): G3M56_RS00300 (WP_235203495.1, 215 aa)
  shikimate + ATP = 3-phosphoshikimate + ADP + H(+)
- AroA, 5-enolpyruvylshikimate-3-phosphate synthase (COG0128; EC 2.5.1.19): G3M56_RS06525 (WP_235203625.1, 441 aa)
  3-phosphoshikimate + phosphoenolpyruvate = 5-O-(1-carboxyvinyl)-3-phosphoshikimate + phosphate
- AroC, Chorismate synthase (COG0082; EC 4.2.3.5): G3M56_RS01175 (WP_164364046.1, 361 aa)
  5-O-(1-carboxyvinyl)-3-phosphoshikimate = chorismate + phosphate
- PheA, Chorismate mutase (COG1605; EC 5.4.99.5): G3M56_RS08425 (WP_164363577.1, 359 aa)
  chorismate = prephenate
- PheA2, Prephenate dehydratase (COG0077; EC 4.2.1.51): G3M56_RS08425 (WP_164363577.1, 359 aa)
  prephenate + H(+) = 3-phenylpyruvate + CO2 + H2O
- TyrA, Prephenate dehydrogenase (COG0287; EC 1.3.1.12): G3M56_RS06520 (WP_164363015.1, 288 aa)
  prephenate + NAD(+) = 3-(4-hydroxyphenyl)pyruvate + CO2 + NADH
- TrpE, Anthranilate/para-aminobenzoate synthases component I (COG0147): G3M56_RS03460 (WP_164365640.1, 398 aa), G3M56_RS07845 (WP_164361787.1, 506 aa)
- PabA, Anthranilate/para-aminobenzoate synthase component II (glutamine amidotransferase) (COG0512): G3M56_RS07850 (WP_164361789.1, 187 aa)
- TrpD, Anthranilate phosphoribosyltransferase glycosyltransferase domain (COG0547; EC 2.4.2.18): G3M56_RS10130 (WP_164362327.1, 352 aa)
  N-(5-phospho-beta-D-ribosyl)anthranilate + diphosphate = 5-phospho-alpha-D-ribose 1-diphosphate + anthranilate
- TrpF, Phosphoribosylanthranilate isomerase (COG0135; EC 5.3.1.24): G3M56_RS08945 (WP_164363392.1, 231 aa)
  N-(5-phospho-beta-D-ribosyl)anthranilate = 1-(2-carboxyphenylamino)-1-deoxy-D-ribulose 5-phosphate
- TrpC, Indole-3-glycerol phosphate synthase (COG0134; EC 4.1.1.48): G3M56_RS03160 (WP_164363230.1, 267 aa)
  1-(2-carboxyphenylamino)-1-deoxy-D-ribulose 5-phosphate + H(+) = (1S,2R)-1-C-(indol-3-yl)glycerol 3-phosphate + CO2 + H2O
- TrpA, Tryptophan synthase alpha chain (COG0159; EC 4.2.1.20): G3M56_RS08225 (WP_164361937.1, 277 aa)
  (1S,2R)-1-C-(indol-3-yl)glycerol 3-phosphate + L-serine = D-glyceraldehyde 3-phosphate + L-tryptophan + H2O
- TrpB, Tryptophan synthase beta chain (COG0133; EC 4.2.1.20): G3M56_RS01130 (WP_164365443.1, 405 aa), G3M56_RS02695 (WP_164363088.1, 404 aa)
  (1S,2R)-1-C-(indol-3-yl)glycerol 3-phosphate + L-serine = D-glyceraldehyde 3-phosphate + L-tryptophan + H2O
Not found in this genome: AroGA (COG2876), AroG2 (COG3200), AroQ (COG0757), AroK2 (COG1685), AroH (COG4401), TrpB2 (COG1350)
